Starch and sucrose metabolism in unclassified Clostridioides (metagenomic species pangenome msp_1908)
Subsystem of Gut microbiome atlas model msp_1908, a genome-scale metabolic model of unclassified Clostridioides (metagenomic species pangenome msp_1908). It holds 9 reactions.
The model file names no subsystems; reactions are grouped by the subsystem or pathway that their identifiers have in BiGG, VMH, KEGG or MetaCyc, so a group may be only a fragment of its pathway.

- H2O + CELB => 2 beta-D-Glucose in the cytosol. beta-D-Glucoside glucohydrolase (EC 3.2.1.21), no gene assigned.
- H2O + CELB => 2 D-Glucose in the cytosol. 1,4-beta-D-Glucan glucohydrolase (EC 3.2.1.74, 3.2.1.21), no gene assigned.
- Maltose + Amylotriose <=> D-Glucose + Maltotetraose in the cytosol. Amylomaltase (maltotriose) (EC 2.4.1.25), no gene assigned.
- Maltose + Maltotetraose <=> D-Glucose + Maltopentaose in the cytosol. Amylomaltase (maltotetraose) (EC 2.4.1.25), no gene assigned.
- Maltose + Maltopentaose <=> D-Glucose + Maltohexaose in the cytosol. Amylomaltase (maltopentaose) (EC 2.4.1.25), no gene assigned.
- Phosphate + H+ + Starch <=> Glucose-1-phosphate + Amylose in the cytosol. 1,4-alpha-D-Glucan:orthophosphate alpha-D-glucosyltransferase (EC 2.4.1.1), no gene assigned.
- H2O + D-Glucoside => D-Glucose + ROH in the cytosol. D-Glucoside glucohydrolase (EC 3.2.1.21), no gene assigned.
- Starch => 4 D-Glucose + Maltose in the cytosol. 1,4-alpha-D-Glucan maltohydrolase (EC 3.2.1.2), no gene assigned.
- H2O + Maltose => 2 D-Glucose in the cytosol. alpha-D-Glucoside glucohydrolase (EC 3.2.1.20), no gene assigned.